Organism: Xenopus tropicalis

Inferred computationally, by protein orthology, from the curated human pathway; names of forms and residue numbers follow that pathway's proteins.

Steps, following the curated links (steps without a link are placed after those that make their inputs):

(1) UTP + D-glucose 1-phosphate => pyrophosphate + UDP-glucose
Inputs: G1P + UTP + H+
Outputs: PPi + UDP-Glc
Compartment: cytosol
Enzyme or catalyst: 8xUGP2, UTP:glucose-1-phosphate uridylyltransferase activity (EC 2.7.7.9)
Where:
  G1P = alpha-D-glucose 1-phosphate(2-)
  UDP-Glc = UDP-alpha-D-glucose(2-)
  8xUGP2 = complex of 8 UGP2
PMID: 5348606, 5427280, 8631325
Follows, from another pathway: glycogen-glycogenin-2 + n orthophosphate => limit dextrin-glycogenin-2 + n D-glucose 1-phosphate [PYGL]
Leads to: step 2
Leads on, in another pathway, to: PPA1 hydrolyzes pyrophosphate to orthophosphate

(2) UDP-glucose is oxidised to UDP-glucuronate
Inputs: H2O + UDP-Glc + 2 NAD
Outputs: UDP-GlcA + 3 H+ + 2 NADH
Compartment: cytosol
Enzyme or catalyst: 6xUGDH, UDP-glucose 6-dehydrogenase activity (EC 1.1.1.22)
Where:
  UDP-GlcA = UDP-alpha-D-glucuronate(3-)
  6xUGDH = complex of 6 UGDH
PMID: 15044486
Leads to: step 3
Leads on, in another pathway, to: HAS1,2,3 mediate the polymerization and export of HA

(3) SLC35D1 hexamer transports UDP-GlcA, UDP-GlcNAc from cytosol to endoplasmic reticulum lumen
Inputs: UDP-GlcNAc [cytosol] + UDP-GlcA [cytosol]
Outputs: UDP-GlcNAc [endoplasmic reticulum lumen] + UDP-GlcA [endoplasmic reticulum lumen]
Enzyme or catalyst: SLC35D1 hexamer [endoplasmic reticulum membrane], UDP-glucuronate transmembrane transporter activity
Where:
  UDP-GlcNAc = UDP-N-acetyl-alpha-D-glucosamine(2-)
  SLC35D1 hexamer = complex of 6 SLC35D1
PMID: 11322953

(4) UXS1 tetramer decarboxylates UDP-glucuronate to UDP-xylose
Inputs: H+ + UDP-GlcA
Outputs: CO2 + UDP-Xyl
Compartment: Golgi lumen
Enzyme or catalyst: UXS1 tetramer [Golgi membrane], UDP-glucuronate decarboxylase activity (EC 4.1.1.35)
Where:
  UDP-Xyl = UDP-alpha-D-xylose(2-)
  UXS1 tetramer = complex of 4 UXS1:NAD+
  UXS1:NAD+ = complex of NAD, UXS1
PMID: 11877387, 23656592, 25521717, 22810237
Leads on, in another pathway, to: XYLTs transfer Xyl to core protein

Participating genes (4): slc35d1, ugdh, ugp2, uxs1

Pathway: Formation of the active cofactor, UDP-glucuronate
Reactome R-XTR-173599; GO: nucleotide-sugar biosynthetic process (GO:0009226)

Part of: Glucuronidation

PMID: 17482904